Chromatin organisation > post-translational histone modification > histone deacetylation > HD2 histone deacetylase
Erigeron canadensis, MapMan bin assignment (PLAZA 5.0)

Identifier: 12.3.2.2
Parent bin: Chromatin organisation > post-translational histone modification > histone deacetylation

Genes assigned to this bin (2):
- ECA233G1515
- ECA248G1510
